Organism: Microbacterium thalassium. Proteins placed by automatic annotation (unreviewed entries).

Sub-pathway: (S)-lactate from pyruvate
Step 1 of 1: L-lactate dehydrogenase (EC 1.1.1.27). Genes: ldh (HD594_000183, A0A7X0FLR2)
  (S)-lactate + NAD(+) = pyruvate + NADH + H(+) [RHEA:23444]

Pathway: pyruvate fermentation to lactate (fermentation) in Microbacterium thalassium.
